7,8-dihydroneopterin triphosphate biosynthesis in Hydrocarboniphaga daqingensis

Class: Cofactor biosynthesis. Proteins placed by automatic annotation (unreviewed entries).

Sub-pathway: 7,8-dihydroneopterin triphosphate from GTP
Step 1 of 1: GTP cyclohydrolase I (EC 3.5.4.16). Genes: folE (SAMN04488068_1070, A0A1M5LSR2), folE (SAMN04488068_2048, A0A1M5P6C2)
  GTP + H2O = 7,8-dihydroneopterin 3'-triphosphate + formate + H(+) [RHEA:17473]
